Organism: Pontivivens ytuae MT2928, genome GCF_015679265.1 (Alphaproteobacteria); 5 of 12 orthologous groups of one pathway present.

- MenH, 2-succinyl-6-hydroxy-2,4-cyclohexadiene-1-carboxylate synthase (COG0596; EC 4.2.99.20): I0K15_RS00070 (WP_196103418.1, 281 aa), I0K15_RS01995 (WP_196103787.1, 299 aa), I0K15_RS02565 (WP_196103891.1, 251 aa), I0K15_RS05485 (WP_196104391.1, 275 aa), I0K15_RS06265 (WP_196104539.1, 295 aa), I0K15_RS07150 (WP_196104709.1, 224 aa), I0K15_RS07365 (WP_196104786.1, 314 aa), I0K15_RS08810 (WP_196105065.1, 263 aa), I0K15_RS10275 (WP_196101438.1, 272 aa), I0K15_RS11085 (WP_196101585.1, 329 aa), I0K15_RS12235 (WP_196101794.1, 213 aa), I0K15_RS13405 (WP_196102015.1, 311 aa), I0K15_RS14775 (WP_196102266.1, 257 aa), I0K15_RS19005 (WP_196103048.1, 283 aa), I0K15_RS20080 (WP_196103248.1, 256 aa), I0K15_RS20265 (WP_196103283.1, 499 aa), I0K15_RS20425 (WP_196103314.1, 548 aa), I0K15_RS20695 (WP_196103365.1, 229 aa)
  5-enolpyruvoyl-6-hydroxy-2-succinyl-cyclohex-3-ene-1-carboxylate = (1R,6R)-6-hydroxy-2-succinyl-cyclohexa-2,4-diene-1-carboxylate + pyruvate
- MenE/FadK, O-succinylbenzoic acid-CoA ligase (COG0318; EC 6.2.1.26): I0K15_RS01880 (WP_230374422.1, 629 aa), I0K15_RS03610 (WP_196104067.1, 569 aa), I0K15_RS04520 (WP_230374290.1, 543 aa), I0K15_RS13825 (WP_196102092.1, 537 aa)
  2-succinylbenzoate + ATP + CoA = 2-succinylbenzoyl-CoA + AMP + diphosphate
- FadM, 1,4-dihydroxy-2-naphthoyl-CoA hydrolase (COG0824; EC 3.1.2.28): I0K15_RS02035 (WP_196103794.1, 145 aa), I0K15_RS07935 (WP_230374392.1, 109 aa), I0K15_RS08135 (WP_196104944.1, 132 aa), I0K15_RS13665 (WP_196102061.1, 166 aa), I0K15_RS20165 (WP_196103264.1, 176 aa)
  1,4-dihydroxy-2-naphthoyl-CoA + H2O = 1,4-dihydroxy-2-naphthoate + CoA + H(+)
- Add, 6-amino-6-deoxyfutalosine deaminase (COG1816; EC 3.5.4.40): I0K15_RS05030 (WP_196105373.1, 325 aa)
  6-amino-6-deoxyfutalosine + H2O + H(+) = futalosine + NH4(+)
- MtnN, Futalosine hydrolase (COG0775; EC 3.2.2.26): I0K15_RS11350 (WP_230374400.1, 462 aa)
  futalosine + H2O = dehypoxanthine futalosine + hypoxanthine
Not found in this genome: MenF (COG1169), MenD (COG1165), MenC (COG1441), MenB (COG0447), MenA (COG1575), MqnA (COG1427), MqnD (COG2107)

Pathway or system: Menaquinone biosynthesis.
